Organism: Populus trichocarpa
Source: PlantGSEA

Genes (1):
Potri.005G251100

Gene set: KEGG_SMALL_NUCLEAR_RIBONUCLEOPROTEIN_D3
small nuclear ribonucleoprotein D3
